Organism: Beta vulgaris subsp. vulgaris
Source: MapMan bin assignment (MapMan store resource 534)

Type-I (7):
bv1_012260_ektd, bv2_040840_pssr, bv4_096150_cgjw, bv5_106580_nnkf, bv5_119660_pzow, bv5_125150_kppp, bv6_135450_eidi

Type-II (2):
bv3_059200_pzry, bv4_074530_mnqt

MapMan bin: Multi-process regulation > phosphatidylinositol and inositol phosphate system > degradation > 5-phosphatase activities
Identifier: 27.6.2.3
Parent bin: Multi-process regulation > phosphatidylinositol and inositol phosphate system > degradation
Child terms with annotated genes: Multi-process regulation > phosphatidylinositol and inositol phosphate system > degradation > 5-phosphatase activities > type-I inositol-polyphosphate 5-phosphatase (7); Multi-process regulation > phosphatidylinositol and inositol phosphate system > degradation > 5-phosphatase activities > type-II inositol-polyphosphate 5-phosphatase (2)
